Organism: Mycobacterium vicinigordonae. Proteins placed by automatic annotation (unreviewed entries).

Sub-pathway: L-homocysteine from S-adenosyl-L-homocysteine
Step 1 of 1: adenosylhomocysteinase (EC 3.13.2.1). Genes: ahcY (H0P51_06425, A0A7D6E7I2)
  S-adenosyl-L-homocysteine + H2O = L-homocysteine + adenosine [RHEA:21708]

Pathway: L-homocysteine biosynthesis (amino-acid biosynthesis) in Mycobacterium vicinigordonae.
